Organism: Aeromonas cavernicola. Proteins placed by automatic annotation (unreviewed entries).

Sub-pathway: L-glutamate and succinate from L-arginine
Step 2 of 5: N-succinylarginine dihydrolase (EC 3.5.3.23). Genes: astB (CUC53_12640, A0A2H9U364)
  N(2)-succinyl-L-arginine + 2 H2O + 2 H(+) = N(2)-succinyl-L-ornithine + 2 NH4(+) + CO2 [RHEA:19533]
Step 4 of 5: succinylglutamate-semialdehyde dehydrogenase (EC 1.2.1.71). Genes: astD (CUC53_12100, A0A2H9U391)
  N-succinyl-L-glutamate 5-semialdehyde + NAD(+) + H2O = N-succinyl-L-glutamate + NADH + 2 H(+) [RHEA:10812]
Step 5 of 5: succinylglutamate desuccinylase (EC 3.5.1.96). Genes: astE (CUC53_09595, A0A2H9U4P7)
  N-succinyl-L-glutamate + H2O = L-glutamate + succinate [RHEA:15169]

Pathway: L-arginine degradation via AST pathway (amino-acid degradation) in Aeromonas cavernicola.
